A KEGG organism pathway
Organism: Pseudoalteromonas spongiae (Prokaryotes > Bacteria > other Gammaproteobacteria > Pseudoalteromonas)
Projected from a reference pathway through KEGG orthologs, so not all of it need apply to this organism.

Reactions
- Geraniol => Geranial. Geraniol + NADP+ <=> Geranial + NADPH + H+ (R03581, EC 1.1.1.183). Catalysed by alcohol/geraniol dehydrogenase (NADP+): yjgB (PSPO_b0496).
- 3-Hydroxy-3-(4-methylpent-3-en-1-yl)glutaryl-CoA => 7-Methyl-3-oxo-6-octenoyl-CoA. 3-Hydroxy-3-(4-methylpent-3-en-1-yl)glutaryl-CoA <=> 7-Methyl-3-oxo-6-octenoyl-CoA + Acetate (R08090, EC 4.1.3.4). Catalysed by hydroxymethylglutaryl-CoA lyase: hmgL (PSPO_a1618).
- 7-Methyl-3-oxo-6-octenoyl-CoA => 5-Methylhex-4-enoyl-CoA. 7-Methyl-3-oxo-6-octenoyl-CoA + CoA <=> 5-Methylhex-4-enoyl-CoA + Acetyl-CoA (R08091, EC 2.3.1.16). Catalysed by acetyl-CoA acyltransferase: fadA (PSPO_a0011), fadA (PSPO_a0938).
- (2E)-5-Methylhexa-2,4-dienoyl-CoA => 3-Hydroxy-5-methylhex-4-enoyl-CoA. (2E)-5-Methylhexa-2,4-dienoyl-CoA + H2O <=> 3-Hydroxy-5-methylhex-4-enoyl-CoA (R08093, EC 4.2.1.17). Catalysed by 3-hydroxyacyl-CoA dehydrogenase / enoyl-CoA hydratase / 3-hydroxybutyryl-CoA epimerase: fadJ (PSPO_a0939); 3-hydroxyacyl-CoA dehydrogenase / enoyl-CoA hydratase / 3-hydroxybutyryl-CoA epimerase / enoyl-CoA isomerase: fadB (PSPO_a0012).
- 3-Hydroxy-5-methylhex-4-enoyl-CoA => 5-Methyl-3-oxo-4-hexenoyl-CoA. 3-Hydroxy-5-methylhex-4-enoyl-CoA + NAD+ <=> 5-Methyl-3-oxo-4-hexenoyl-CoA + NADH + H+ (R08094, EC 1.1.1.35). Catalysed by 3-hydroxyacyl-CoA dehydrogenase / enoyl-CoA hydratase / 3-hydroxybutyryl-CoA epimerase: fadJ; 3-hydroxyacyl-CoA dehydrogenase / enoyl-CoA hydratase / 3-hydroxybutyryl-CoA epimerase / enoyl-CoA isomerase: fadB.
- 5-Methyl-3-oxo-4-hexenoyl-CoA => 3-Methylcrotonyl-CoA. 5-Methyl-3-oxo-4-hexenoyl-CoA + CoA <=> 3-Methylcrotonyl-CoA + Acetyl-CoA (R08095, EC 2.3.1.16). Catalysed by acetyl-CoA acyltransferase: fadA.
- cis-2-Methyl-5-isopropylhexa-2,5-dienoyl-CoA => 3-Hydroxy-2,6-dimethyl-5-methylene-heptanoyl-CoA. cis-2-Methyl-5-isopropylhexa-2,5-dienoyl-CoA + H2O <=> 3-Hydroxy-2,6-dimethyl-5-methylene-heptanoyl-CoA (R06411, EC 4.2.1.17). Catalysed by 3-hydroxyacyl-CoA dehydrogenase / enoyl-CoA hydratase / 3-hydroxybutyryl-CoA epimerase: fadJ; 3-hydroxyacyl-CoA dehydrogenase / enoyl-CoA hydratase / 3-hydroxybutyryl-CoA epimerase / enoyl-CoA isomerase: fadB.
- trans-2-Methyl-5-isopropylhexa-2,5-dienoyl-CoA => 3-Hydroxy-2,6-dimethyl-5-methylene-heptanoyl-CoA. trans-2-Methyl-5-isopropylhexa-2,5-dienoyl-CoA + H2O <=> 3-Hydroxy-2,6-dimethyl-5-methylene-heptanoyl-CoA (R06412, EC 4.2.1.17). Catalysed by 3-hydroxyacyl-CoA dehydrogenase / enoyl-CoA hydratase / 3-hydroxybutyryl-CoA epimerase: fadJ; 3-hydroxyacyl-CoA dehydrogenase / enoyl-CoA hydratase / 3-hydroxybutyryl-CoA epimerase / enoyl-CoA isomerase: fadB.
- Nerol => cis-Citral. Nerol + NADP+ <=> cis-Citral + NADPH + H+ (R08083, EC 1.1.1.183). Catalysed by alcohol/geraniol dehydrogenase (NADP+): yjgB.

The pathway described above: Pinene, camphor and geraniol degradation - Pseudoalteromonas spongiae
KEGG pathway pspo00907
Class: Metabolism > Metabolism of terpenoids and polyketides
